DTDP-L-rhamnose biosynthesis in Actinomadura darangshiensis

Class: Carbohydrate biosynthesis. Proteins placed by automatic annotation (unreviewed entries).

Member: dTDP-4-dehydrorhamnose 3,5-epimerase (EC 5.1.3.13). Genes: rfbC (E1293_14590, A0A4R5BI47)
  dTDP-4-dehydro-6-deoxy-alpha-D-glucose = dTDP-4-dehydro-beta-L-rhamnose [RHEA:16969]
Other members. Genes: rfbD (E1293_09415, A0A4R5BR14)
